Organism: Bifidobacterium boum. Proteins placed by automatic annotation (unreviewed entries).

Other members. Genes: BBOU_1431 (A0A086ZIJ0)

Pathway: tetrahydrofolate biosynthesis (cofactor biosynthesis) in Bifidobacterium boum.
